Organism: Mus musculus (translated from human by orthology)
Evidence: text mining, prediction, high-throughput screens or automatic expansion of pathway diagrams; not curated as such by hand

Text-mined or predicted regulation:
Transcription factors without a cited paper, each regulates transcription of [this gene product]: Cebpa, Ctcf, E2f4, Egr1, Esr1, Ets1, Fos, Foxa1, Sox2, Stat1, Vdr, Znf263 [PAZAR, DoRothEA confidence D]; E2f1 [PAZAR, ReMap, DoRothEA confidence B]; Esr2, Srebf1, Stat5b, Tbp, Terf2, Zeb1 [ReMap, DoRothEA confidence D]; Mitf [HOCOMOCO, JASPAR, PAZAR, DoRothEA confidence C]; Nrf1, Usf1 [ENCODE-proximal]; Rfx5 [HOCOMOCO, ReMap, DoRothEA confidence C]; Tfap2c [ENCODE-proximal, PAZAR, DoRothEA confidence D]; Znf592 [ARACNe-GTEx, ReMap, DoRothEA confidence C]

Target: Vps26c
Identifier: O35075
Protein name: Vacuolar protein sorting-associated protein 26C